# Butanoate metabolism - Bythopirellula goksoeyrii
KEGG pathway bgok00650
Organism: Bythopirellula goksoeyrii (Prokaryotes > Bacteria > Planctomycetota > Bythopirellula)
Projected from a reference pathway through KEGG orthologs, so not all of it need apply to this organism.
Class: Metabolism > Carbohydrate metabolism

Reactions
Acetyl-CoA <=> Acetoacetyl-CoA. 2 Acetyl-CoA <=> CoA + Acetoacetyl-CoA (R00238, EC 2.3.1.9). Catalysed by acetyl-CoA C-acetyltransferase: bktB (Pr1d_10800).
4-Aminobutanoate <=> Succinate semialdehyde. 4-Aminobutanoate + 2-Oxoglutarate <=> Succinate semialdehyde + L-Glutamate (R01648, EC 2.6.1.19). Catalysed by 4-aminobutyrate aminotransferase: davT (Pr1d_07040), dgdA (Pr1d_23670).
Succinate <=> Fumarate. Quinone + Succinate <=> Hydroquinone + Fumarate (R02164, EC 1.3.5.1). Catalysed by succinate dehydrogenase flavoprotein subunit: frdA (Pr1d_07430); succinate dehydrogenase iron-sulfur subunit: frdB (Pr1d_07420); succinate dehydrogenase cytochrome b subunit: sdhC (Pr1d_07440).
Pyruvate => (S)-2-Acetolactate. (S)-2-Acetolactate + CO2 <=> 2 Pyruvate (R00226, EC 2.2.1.6). Catalysed by acetolactate synthase I/II/III large subunit: ilvB1 (Pr1d_52270), alsS (Pr1d_16240); acetolactate synthase I/III small subunit: ilvH (Pr1d_52380).
Pyruvate => Acetyl-CoA. 2 Reduced ferredoxin + Acetyl-CoA + CO2 + 2 H+ <=> 2 Oxidized ferredoxin + Pyruvate + CoA (R01196, EC 1.2.7.1, 1.2.7.11). Catalysed by 2-oxoglutarate/2-oxoacid ferredoxin oxidoreductase subunit alpha: korA (Pr1d_53080); 2-oxoglutarate/2-oxoacid ferredoxin oxidoreductase subunit beta: korB (Pr1d_53090); pyruvate-ferredoxin/flavodoxin oxidoreductase: nifJ_1 (Pr1d_00900), nifJ_2 (Pr1d_10540).
Butanoyl-CoA => Crotonoyl-CoA. Butanoyl-CoA + FAD <=> FADH2 + Crotonoyl-CoA (R01175, EC 1.3.8.1). Catalysed by butyryl-CoA dehydrogenase: mmgC (Pr1d_22560).
Crotonoyl-CoA <=> (S)-3-Hydroxybutanoyl-CoA. (S)-3-Hydroxybutanoyl-CoA <=> Crotonoyl-CoA + H2O (R03026, EC 4.2.1.150, 4.2.1.17). Catalysed by short-chain-enoyl-CoA hydratase: echA8_3 (Pr1d_34430); 3-hydroxyacyl-CoA dehydrogenase / enoyl-CoA hydratase / 3-hydroxybutyryl-CoA epimerase / enoyl-CoA isomerase: fadB (Pr1d_52550).
(S)-3-Hydroxybutanoyl-CoA <=> Acetoacetyl-CoA. (S)-3-Hydroxybutanoyl-CoA + NAD+ <=> Acetoacetyl-CoA + NADH + H+ (R01975, EC 1.1.1.35). Catalysed by 3-hydroxyacyl-CoA dehydrogenase / enoyl-CoA hydratase / 3-hydroxybutyryl-CoA epimerase / enoyl-CoA isomerase: fadB.
(S)-3-Hydroxybutanoyl-CoA <=> (R)-3-Hydroxybutanoyl-CoA (R03276, EC 5.1.2.3). Catalysed by 3-hydroxyacyl-CoA dehydrogenase / enoyl-CoA hydratase / 3-hydroxybutyryl-CoA epimerase / enoyl-CoA isomerase: fadB.
(R)-3-Hydroxybutanoyl-CoA <=> Acetoacetyl-CoA. (R)-3-Hydroxybutanoyl-CoA + NADP+ <=> Acetoacetyl-CoA + NADPH + H+ (R01977, EC 1.1.1.36). Catalysed by acetoacetyl-CoA reductase: fabG_3 (Pr1d_10790).
(R)-3-Hydroxybutanoyl-CoA <=> Poly-beta-hydroxybutyrate. n (R)-3-Hydroxybutanoyl-CoA <=> Poly-beta-hydroxybutyrate + n CoA (R04254, EC 2.3.1.304). Catalysed by poly[(R)-3-hydroxyalkanoate] polymerase subunit PhaC: phbC (Pr1d_10770).
Glutaconyl-1-CoA => Crotonoyl-CoA. Glutaconyl-1-CoA <=> Crotonoyl-CoA + CO2 (R03028, EC 1.3.8.6, 7.2.4.5). Catalysed by carboxybiotin decarboxylase: gcdB (Pr1d_10570); glutaconyl-CoA/methylmalonyl-CoA decarboxylase subunit gamma: Pr1d_10590; glutaconyl-CoA/methylmalonyl-CoA decarboxylase subunit delta: Pr1d_10580.
